Lipid IV(A) biosynthesis in Enterovirga rhinocerotis

Class: Glycolipid biosynthesis. Proteins placed by automatic annotation (unreviewed entries).

Sub-pathway: lipid IV(A) from (3R)-3-hydroxytetradecanoyl-[acyl-carrier-protein] and UDP-N-acetyl-alpha-D-glucosamine
Step 1 of 6: acyl-[acyl-carrier-protein]--UDP-N-acetylglucosamine O-acyltransferase (EC 2.3.1.129). Genes: lpxA (EV668_0852, A0A4R7C9Y1)
  a (3R)-hydroxyacyl-[ACP] + UDP-N-acetyl-alpha-D-glucosamine = a UDP-3-O-[(3R)-3-hydroxyacyl]-N-acetyl-alpha-D-glucosamine + holo-[ACP] [RHEA:67812]
Step 2 of 6: UDP-3-O-acyl-N-acetylglucosamine deacetylase (EC 3.5.1.108). Genes: lpxC (EV668_3518, A0A4R7BUG6)
  a UDP-3-O-[(3R)-3-hydroxyacyl]-N-acetyl-alpha-D-glucosamine + H2O = a UDP-3-O-[(3R)-3-hydroxyacyl]-alpha-D-glucosamine + acetate [RHEA:67816]
Step 6 of 6: tetraacyldisaccharide 4'-kinase (EC 2.7.1.130). Genes: lpxK (EV668_1157, A0A4R7C663)
  a lipid A disaccharide + ATP = a lipid IVA + ADP + H(+) [RHEA:67840]
